Nicotinate and nicotinamide metabolism in Komagataella pastoris
Subsystem of ecModel_batch_curated (Yeast-Species-GEMs, ec_Komagataella_pastoris_GEM), a genome-scale metabolic model of Komagataella pastoris. It holds 28 reactions and 17 genes.

reaction | equation | compartment | EC | gene rule | PMID
r_0076: 5'-nucleotidase (CMP) | CMP + H2O → cytidine + phosphate | cytoplasm | 3.1.3.- | SDT1 or C4R1F9_KOMPG | -
r_0077: 5'-nucleotidase (IMP) | H2O + IMP → inosine + phosphate | cytoplasm | 3.1.3.99 | ISN1 | -
r_0951No1: inosine phosphorylase (No1) | inosine + phosphate + 9.9206e-09 prot_C4QW73 → alpha-D-ribose 1-phosphate(2-) + hypoxanthine | cytoplasm | - | PNP1 | -
r_0949_REVNo1: guanosine phosphorylase (reversible) (No1) | alpha-D-ribose 1-phosphate(2-) + guanine + 1.7581e-06 prot_C4QW73 → guanosine + phosphate | cytoplasm | - | PNP1 | -
r_0949No1: guanosine phosphorylase (No1) | guanosine + phosphate + 3.171e-07 prot_C4QW73 → alpha-D-ribose 1-phosphate(2-) + guanine | cytoplasm | - | PNP1 | -
r_0951_REVNo1: inosine phosphorylase (reversible) (No1) | alpha-D-ribose 1-phosphate(2-) + hypoxanthine + 2.1872e-06 prot_C4QW73 → inosine + phosphate | cytoplasm | - | PNP1 | -
r_0078: 5'-nucleotidase (UMP) | H2O + UMP → phosphate + uridine | cytoplasm | 3.1.3.- | SDT1 or C4R1F9_KOMPG | -
r_0765: NAD kinase | ATP + NAD → ADP + H+ + NADP(+) | cytoplasm | 2.7.1.23, 2.7.1.86 | YEF1 or UTR1 | -
r_1023No1: succinate-semialdehyde dehydrogenase (NADP) (No1) | H2O + NADP(+) + succinic semialdehyde + 1.2291e-05 prot_C4QV06 → 2 H+ + NADPH + succinate | cytoplasm | - | UGA2 | -
r_0766: NAD kinase | ATP + NAD → ADP + H+ + NADP(+) | mitochondrion | 2.7.1.23, 2.7.1.86 | YEF1 or UTR1 or POS5 | -
r_0771: NADH kinase | ATP + NADH → ADP + H+ + NADPH | cytoplasm | 2.7.1.23, 2.7.1.86 | YEF1 or UTR1 | -
r_0772: NADH kinase mitochondrial | ATP + NADH → ADP + H+ + NADPH | mitochondrion | 2.7.1.23, 2.7.1.86 | YEF1 or UTR1 or POS5 | -
r_0781: nicotinamidase | H2O + nicotinamide → ammonium + nicotinate | cytoplasm | 3.5.1.19 | PNC1 | -
r_0983: ribosylnicotinamide kinase | ATP + nicotinamide ribose → ADP + H+ + NMN | cytoplasm | 2.7.1.173, 2.7.1.22 | NRK1 | -
r_0783No1: nicotinamide-nucleotide adenylyltransferase (No1) | ATP + H+ + NMN + 5.1536e-06 prot_C4QXP1 → diphosphate + NAD | cytoplasm | - | NMA1 | -
arm_r_0767: NAD nucleosidase nuclear (arm) | H2O + NAD → pmet_r_0767 | nucleus | - | SIR2 or HST4 or HST3 or HST2 | -
r_0767No1: NAD nucleosidase nuclear (No1) | pmet_r_0767 [nucleus] + 5.5556e-11 prot_C4R805 [cytoplasm] → ADP-ribose [nucleus] + H+ [nucleus] + nicotinamide [nucleus] | several | - | HST4 | -
r_0767No2: NAD nucleosidase nuclear (No2) | pmet_r_0767 [nucleus] + 5.5556e-11 prot_C4R0X1 [cytoplasm] → ADP-ribose [nucleus] + H+ [nucleus] + nicotinamide [nucleus] | several | - | HST3 | -
r_0767No3: NAD nucleosidase nuclear (No3) | pmet_r_0767 [nucleus] + 5.5556e-11 prot_C4QY33 [cytoplasm] → ADP-ribose [nucleus] + H+ [nucleus] + nicotinamide [nucleus] | several | - | HST2 | -
r_0784No1: nicotinamide-nucleotide adenylyltransferase (No1) | ATP [nucleus] + H+ [nucleus] + NMN [nucleus] + 5.1536e-06 prot_C4QXP1 [cytoplasm] → diphosphate [nucleus] + NAD [nucleus] | several | - | NMA1 | -
r_0786No1: nicotinate-nucleotide diphosphorylase (carboxylating) (No1) | 2 H+ + PRPP + quinolinate + 4.6296e-05 prot_C4R5Y8 → CO2 + diphosphate + nicotinic acid D-ribonucleotide | cytoplasm | - | BNA6 | -
r_0785No1: nicotinate-nucleotide adenylyltransferase (No1) | ATP + H+ + nicotinic acid D-ribonucleotide + 5.1536e-06 prot_C4QXP1 → deamido-NAD(+) + diphosphate | cytoplasm | - | NMA1 | -
r_0768No1: NAD synthase (No1) | ATP + deamido-NAD(+) + H2O + L-glutamine + 4.3403e-05 prot_C4R789 → AMP + diphosphate + H+ + L-glutamate + NAD | cytoplasm | - | QNS1 | -
r_0787No1: nicotinate-nucleotide diphosphorylase (carboxylating) (No1) | 2 H+ [mitochondrion] + PRPP [mitochondrion] + quinolinate [mitochondrion] + 4.6296e-05 prot_C4R5Y8 [cytoplasm] → CO2 [mitochondrion] + diphosphate [mitochondrion] + nicotinic acid D-ribonucleotide [mitochondrion] | several | - | BNA6 | -
r_0769No1: NAD synthase (No1) | ATP [nucleus] + deamido-NAD(+) [nucleus] + H2O [nucleus] + L-glutamine [nucleus] + 4.3403e-05 prot_C4R789 [cytoplasm] → AMP [nucleus] + diphosphate [nucleus] + H+ [nucleus] + L-glutamate [nucleus] + NAD [nucleus] | several | - | QNS1 | -
r_0769_REVNo1: NAD synthase (reversible) (No1) | AMP [nucleus] + diphosphate [nucleus] + H+ [nucleus] + L-glutamate [nucleus] + NAD [nucleus] + 4.3403e-05 prot_C4R789 [cytoplasm] → ATP [nucleus] + deamido-NAD(+) [nucleus] + H2O [nucleus] + L-glutamine [nucleus] | several | - | QNS1 | -
r_0950No1: guanosine phosphorylase (No1) | guanosine [mitochondrion] + phosphate [mitochondrion] + 3.171e-07 prot_C4QW73 [cytoplasm] → alpha-D-ribose 1-phosphate(2-) [mitochondrion] + guanine [mitochondrion] | several | - | PNP1 | -
r_0950_REVNo1: guanosine phosphorylase (reversible) (No1) | alpha-D-ribose 1-phosphate(2-) [mitochondrion] + guanine [mitochondrion] + 1.7581e-06 prot_C4QW73 [cytoplasm] → guanosine [mitochondrion] + phosphate [mitochondrion] | several | - | PNP1 | -

Genes: SDT1, C4R1F9_KOMPG, ISN1, YEF1, UTR1, POS5, PNC1, NRK1, SIR2, HST4, HST3, HST2, QNS1, NMA1, BNA6, PNP1, UGA2